quercetin glycoside biosynthesis (Arabidopsis)

Organism: Zea mays B97
Source: MaizeGDB_E2P2_B97 E2P2 pathway table (computationally predicted pathway/genome database)

Reactions in order:
1. quercetin + UDP-α-D-glucose => quercetin 7-O-glucoside + UDP + H+ (EC 2.4.1.237; RXN-8264)
   no enzyme is linked to this step in the database
2. quercetin + UDP-α-D-glucose => UDP + quercetin-3-O-β-D-glucoside + H+ (EC 2.4.1.91; RXN1F-462)
   enzyme: flavonol 3-O-glucosyltransferase, encoded by Zm00018ab029690, Zm00018ab060100, Zm00018ab060150, Zm00018ab070380, Zm00018ab073140, Zm00018ab078940, Zm00018ab100620, Zm00018ab101290, Zm00018ab110720, Zm00018ab111540, Zm00018ab111550, Zm00018ab178550, Zm00018ab206840, Zm00018ab250380, Zm00018ab255760, Zm00018ab255770, Zm00018ab403970, Zm00018ab403980, Zm00018ab403990, Zm00018ab404030, Zm00018ab453680
3. quercetin-3-O-β-D-glucoside + UDP-α-D-glucose => quercetin-3-gentiobioside + UDP (EC 2.4.1; RXN-13797)
   no enzyme is linked to this step in the database
4. quercetin-3-gentiobioside + UDP-β-L-rhamnose => quercetin 3-O-gentiobioside-7-O-rhamnoside + UDP + H+ (EC 2.4.1; RXN-14012)
   no enzyme is linked to this step in the database
5. quercetin-3-O-β-D-glucoside + UDP-α-D-glucose => quercetin 3-O-sophoroside + UDP (EC 2.4.1.239; RXN-14000)
   no enzyme is linked to this step in the database
   follows step 2
6. quercetin 3-O-sophoroside + UDP-β-L-rhamnose => quercetin 3-O-rhamnosyl(1->2)glucoside-7-O-rhamnoside + UDP + H+ (EC 2.4.1; RXN-14011)
   no enzyme is linked to this step in the database
7. quercetin-3-O-β-D-glucoside + UDP-β-L-rhamnose => quercetin-3-O-glucoside-7-O-rhamnoside + UDP (EC 2.4.1; RXNQT-4161)
   no enzyme is linked to this step in the database
   follows step 2
8. quercetin + UDP-β-L-rhamnose => H+ + quercetin 3-O-rhamnoside + UDP (EC 2.4.1; RXN-8267)
   no enzyme is linked to this step in the database
   follows step 1
9. quercetin 3-O-rhamnoside + UDP-β-L-rhamnose => quercetin-3-rhamnoside-7-rhamnoside + UDP + H+ (EC 2.4.1; RXNQT-4162)
   no enzyme is linked to this step in the database
10. UDP-α-D-glucose + quercetin-3-O-β-D-glucoside => quercetin 3,7-O-diglucoside + UDP (EC 2.4.1; RXN-8271)
   no enzyme is linked to this step in the database
   follows step 2
11. UDP-α-D-glucose + quercetin 3-O-rhamnoside => quercetin 3-O-rhamnoside-7-O-glucoside + UDP (EC 2.4.1; RXN-8268)
   no enzyme is linked to this step in the database
   follows step 8
12. UDP-α-D-glucose + quercetin-3-O-β-D-glucoside => quercetin 3,5-O-diglucoside + UDP (EC 2.4.1; RXN-8265)
   no enzyme is linked to this step in the database
   follows step 2

Genes (21): Zm00018ab029690, Zm00018ab060100, Zm00018ab060150, Zm00018ab070380, Zm00018ab073140, Zm00018ab078940, Zm00018ab100620, Zm00018ab101290, Zm00018ab110720, Zm00018ab111540, Zm00018ab111550, Zm00018ab178550, Zm00018ab206840, Zm00018ab250380, Zm00018ab255760, Zm00018ab255770, Zm00018ab403970, Zm00018ab403980, Zm00018ab403990, Zm00018ab404030, Zm00018ab453680

Identifier: PWY-5321
Pathway class: Flavonol Biosynthesis
Linked pathways: quercetin -> flavonol biosynthesis
Evidence in the reference record: experimental
References: PMID 17314094, 16794327, 12900416, 14697269, 16214386, 11960739, 16395586, 8528278, 9112784, 16939316, 10514319, 16097445, 16176136

Summary (from the reference record of this pathway):
General background: Flavonols such as quercetin and its glycosidic derivatives (this pathway) and kaempferol/kaempferol glycoside (compare kaempferol glycoside biosynthesis (Arabidopsis)) are the major flavonoids found in Arabidopsis thaliana [PMID 10514319] [PMID 16939316]. Metabolic mutants of Arabidopsis were found to express a different profile of flavonols emphasizing the value of metabolic profiling for the exploration of the underlying pathways. The occurrence of the two main flavonols kaempferol and quercetin is predominant in different tissues. Quercetin appears to be the main flavonoid in seeds and kaempferol is more prominent in flowers of Arabidopsis [PMID 9112784] [PMID 8528278]. Beside the glycosylated monomeric flavonols, dimers and oligomers of flavonols have been identified in Arabidopsis which again accumulate in a spatially and temporally controlled manner that is dependent of seed development and maturation of seeds [PMID 16395586]. The biological function of flavonoids including flavonols such as UV-protection, defense and resistance against biological and non-biological agents and interacting with plant hormones [PMID 11960739] has been investigated in depth. However, flavonols also have a significant impact on human health as that they are an important component of the daily diet. Flavonols are involved in the prevention of cancer and cardiovascular diseases that have attracted researchers to reveal the causal molecular principles [PMID 16176136] [PMID 16097445]. About the pathway: Glycosylation is one of the most widespread modifications of plant secondary metabolites that can alter properties and functions of the modified compound. 120 putative UDP-glucose: glycosyltransferases alone have been predicted from the genome of Arabidopsis but for only a few their molecular function has been verified experimentally [PMID 16214386]. The metabolic steps that generate glycosides of quercetin are catalyzed by enzymes that express broader substrate specificity and usually accept kaempferol and/or isorhamnetin to a comparable degree. In general, flavonols are preferred over flavones and flavanones [PMID 14697269] [PMID 12900416] matching the flavonoid composition found in Arabidopsis. The glycosyltransferases acting in Arabidopsis thaliana have been demonstrated to preferentially transport sugars to the 3-OH and 7-OH position of the C and the A-ring of the flavonol, respectively. The enzymes catalyzing the 3-O and 7-O-glucosylation have been purified from Arabidopsis [PMID 16794327] [PMID 14697269]. Quercetin and kaempferol-3-rhamnoside [PMID 12900416] as well as their 7-O-rhamnosylated derivatives [PMID 17314094] are the most abundant flavonols reported and the corresponding enzymes have been purified and characterized via functional genomic approaches just recently. The quercetin biosynthesis as displayed reflects the currently known enzymatic steps and the results of metabolic profiling [PMID 16939316] [PMID 16395586] but some of the enzymes catalyzing the formation of e.g. quercetin-3,5-diglucoside remain to be characterized.
